sucrose biosynthesis II

Organism: Sphagnum fallax
Source: SfallaxCyc enzyme list, placed on PMN pathways by enzyme name (computationally predicted pathway/genome database)

Identifier: PWY-7238
Synonyms: sucrose biosynthesis II (from starch degradation intermediates); sucrose biosynthesis II (plant cytosol)
Pathway class: Sucrose Biosynthesis
Linked pathways: maltose -> TRANS-RXN-239 -> starch degradation II; D-glucopyranose -> starch degradation II -> glucose [in] => glucose [out]
Expected taxonomic range: Viridiplantae
Evidence in the reference record: experimental
References: PMID 16661543, 17080591, 20696445, 14996213, 23393426, 16640603, 16980562

Summary (from the reference record of this pathway):
General Background Sucrose is an important disaccharide in plants and plays a major role in moving carbon through the plant via the phloem from "source" tissues such as photosynthesizing leaves to "sink" tissues such as roots [PMID 23393426]. In the light, triose phosphate, the product of photosynthetic carbon fixation, is transported from the chloroplast into the cytoplasm where it is transformed to hexose phosphate by enzymes of the gluconeogenesis pathway. These hexoses are then used in sucrose biosynthesis. However, as shown in this pathway, sucrose is also produced from the degradation of starch reserves using maltose and β-D-glucopyranose exported from the chloroplast [PMID 23393426]. About This Pathway During starch breakdown in the chloroplast, maltose and β-D-glucopyranose are liberated through a cascade of different enzymatic reactions. maltose can then be transported to the cytosol via MEX1 while β-D-glucopyranose can be transported by pGlcT. In the cytosol, the maltose is used by DPE2 to attach glucosyl units to the poorly defined class of compounds referred to as Soluble HeteroGlycans (SHG). This liberates one glucose directly, but PHS2 can also liberate the deposited glucose from SHG in the form of α-D-glucopyranose 1-phosphate [PMID 16980562, 23393426, 16640603]. This can then be used in a series of reactions shared with the other sucrose biosynthesis pathway. Namely, α-D-glucopyranose 1-phosphate can be converted to UDP-α-D-glucose and then sucrose via a sucrose 6F-phosphate intermediate. Meanwhile, the β-D-glucopyranose derived from starch degradation can be converted to β-D-glucose 6-phosphate vias the activity of cytosolic hexokinase. This product can also then be funneled toward the production of α-D-glucopyranose 1-phosphate via the activity of a phosphoglucomutase. There is another enzyme that can form sucrose - EC 2.4.1.13, sucrose synthase. However, the name of this latter enzyme is misleading, since it has been shown that under most physiological conditions it catalyzes a sucrose cleavage reaction, and is thus involved in sucrose degradation (see sucrose degradation II (sucrose synthase)).

Reaction steps:
1. a plant soluble heteroglycan + maltose <=> a plant soluble heteroglycan + D-glucopyranose (EC 2.4.1.25; RXN-14354)
   no enzyme is linked to this step in the database
2. D-glucopyranose + ATP => D-glucopyranose 6-phosphate + ADP + H+ (EC 2.7.1.1, 2.7.1.2; GLUCOKIN-RXN)
   enzyme: hexokinase, encoded by Sphfalx01G035900, Sphfalx07G070100, Sphfalx02G072400, Sphfalx17G024700, Sphfalx04G031600, Sphfalx04G040100, Sphfalx11G018400, Sphfalx19G027000
3. D-glucopyranose 6-phosphate <=> α-D-glucopyranose 1-phosphate (EC 5.4.2.2; PHOSPHOGLUCMUT-RXN)
   enzyme: phosphoglucomutase, encoded by Sphfalx13G049700, Sphfalx13G066500, Sphfalx16G025400
4. a plant soluble heteroglycan + phosphate => a plant soluble heteroglycan + α-D-glucopyranose 1-phosphate (EC 2.4.1.1; RXN-14353)
   no enzyme is linked to this step in the database
   follows step 1
5. α-D-glucopyranose 1-phosphate + UTP + H+ <=> UDP-α-D-glucose + diphosphate (EC 2.7.7.64, 2.7.7.9; GLUC1PURIDYLTRANS-RXN)
   no enzyme is linked to this step in the database
   follows step 3
6. α-D-glucose 6-phosphate <=> β-D-fructofuranose 6-phosphate (EC 5.3.1.9; PGLUCISOM-RXN)
   enzyme: glucose-6-phosphate isomerase, encoded by Sphfalx12G044400, Sphfalx06G020500
   follows step 2
7. UDP-α-D-glucose + β-D-fructofuranose 6-phosphate => sucrose 6F-phosphate + UDP + H+ (EC 2.4.1.14; SUCROSE-PHOSPHATE-SYNTHASE-RXN)
   enzyme: sucrose phosphate synthase, encoded by Sphfalx01G009700, Sphfalx01G170700, Sphfalx02G182500, Sphfalx05G047900
   follows step 5
8. sucrose 6F-phosphate + H2O => sucrose + phosphate (EC 3.1.3.24; SUCROSE-PHOSPHATASE-RXN)
   enzyme: sucrose phosphate phosphatase, encoded by Sphfalx06G055200, Sphfalx02G110100, Sphfalx02G126600

Genes (20): Sphfalx01G035900, Sphfalx07G070100, Sphfalx02G072400, Sphfalx17G024700, Sphfalx04G031600, Sphfalx04G040100, Sphfalx11G018400, Sphfalx19G027000, Sphfalx13G049700, Sphfalx13G066500, Sphfalx16G025400, Sphfalx12G044400, Sphfalx06G020500, Sphfalx01G009700, Sphfalx01G170700, Sphfalx02G182500, Sphfalx05G047900, Sphfalx06G055200, Sphfalx02G110100, Sphfalx02G126600
